A KEGG organism pathway
Organism: Clostridium hylemonae (Prokaryotes > Bacteria > Clostridia > Lachnoclostridium)
Derived from the reference map by orthology, which does not show that the pathway is active here.

Reactions:
* Ubiquinone + NADH + H+ => Ubiquinol + NAD+. Ubiquinone + NADH + H+ + 4 H+ <=> Ubiquinol + NAD+ + 4 H+ (R11945, EC 7.1.1.2). Catalysed by NADH-quinone oxidoreductase subunit E: CE91St63_15700, CE91St63_28310; NADH-quinone oxidoreductase subunit F: CE91St63_15710; NADH-quinone oxidoreductase subunit G: CE91St63_15720.

Other genes on the map:
* atpA_2 (CE91St63_34200): ATP synthase subunit alpha [K02111; EC 7.1.2.2, 7.2.2.1]
* atpD_2 (CE91St63_34180): ATP synthase subunit beta [K02112; EC 7.1.2.2, 7.2.2.1]
* CE91St63_34190: ATP synthase subunit gamma [K02115]
* CE91St63_34210: hypothetical protein [K02113]
* atpC_2 (CE91St63_34170): ATP synthase epsilon chain [K02114]
* atpB_2 (CE91St63_34240): ATP synthase subunit a [K02108]
* CE91St63_34220: hypothetical protein [K02109]
* CE91St63_34230: hypothetical protein [K02110]
* atpA_1 (CE91St63_33720): V-type ATP synthase alpha chain [K02117; EC 7.1.2.2, 7.2.2.1]
* atpA_3 (CE91St63_35170): V-type ATP synthase alpha chain [K02117; EC 7.1.2.2, 7.2.2.1]
* atpB_1 (CE91St63_33710): V-type ATP synthase beta chain [K02118]
* CE91St63_35180: V-type ATP synthase subunit B [K02118]
* atpC_1 (CE91St63_33740): ATP synthase subunit C [K02119]
* CE91St63_35120: V-type ATP synthase subunit C [K02119]
* atpD_1 (CE91St63_33700): V-type ATP synthase subunit D [K02120]
* CE91St63_35190: V-type ATP synthase subunit D [K02120]
* CE91St63_33750: hypothetical protein [K02121]
* atpF (CE91St63_33730): V-type ATP synthase subunit F [K02122]
* CE91St63_35150: V-type ATP synthase subunit F [K02122]
* CE91St63_33780: hypothetical protein [K02107]
* atpI (CE91St63_33770): V-type ATP synthase subunit I [K02123]
* CE91St63_35130: hypothetical protein [K02123]
* atpK (CE91St63_33760): V-type ATP synthase subunit K [K02124]
* CE91St63_35140: ATPase [K02124]
* CE91St63_21660: manganese-dependent inorganic pyrophosphatase [K15986; EC 3.6.1.1]
* ppk (CE91St63_19030): polyphosphate kinase [K00937; EC 2.7.4.1]

Name of this pathway: Oxidative phosphorylation - Clostridium hylemonae
KEGG pathway chyl00190
Class: Metabolism > Energy metabolism

Modules complete in this genome:
* F-type ATPase, prokaryotes and chloroplasts (M00157)
* V/A-type ATPase, prokaryotes (M00159)
